EMBL GEMs Caldanaerovirga acetigignens DSM 18802: genome-scale metabolic model of Caldanaerovirga acetigignens DSM 18802
Built automatically with CarveMe from the RefSeq genome (Machado et al. 2018, PMID 30192979).

The model has 1200 reactions, 915 metabolites and 547 genes. Metabolites by compartment: cytosol 668, extracellular space 131, periplasm 116.
The model file names no subsystems; reactions are grouped by the subsystem or pathway that their identifiers have in BiGG, VMH, KEGG or MetaCyc, so a group may be only a fragment of its pathway.

Subsystems (reactions, genes):
- Exchange and demand reactions: 134, 0
- Cofactor and Prosthetic Group Biosynthesis: 99, 69
- Cell Envelope Biosynthesis: 98, 32
- Glycerophospholipid metabolism: 81, 11
- Nucleotide Salvage Pathway: 81, 34
- Transport, Inner Membrane: 75, 33
- Alternate Carbon Metabolism: 62, 54
- Transport: 61, 60
- Transport, Outer Membrane Porin: 56, 1
- Transport, extracellular: 27, 14
- Arginine and proline metabolism: 25, 23
- Membrane Lipid Metabolism: 25, 7
- Tyrosine, Tryptophan, and Phenylalanine Metabolism: 24, 30
- Purine and Pyrimidine Biosynthesis: 23, 21
- Valine, leucine, and isoleucine metabolism: 17, 14
- Methionine Metabolism: 15, 10
- Threonine and Lysine Metabolism: 14, 15
- Histidine metabolism: 14, 14
- Inorganic Ion Transport and Metabolism: 14, 6
- Reactions with no subsystem: 13, 13
- Cysteine Metabolism: 12, 11
- Folate Metabolism: 12, 7
- Glycolysis / Gluconeogenesis: 12, 15
- Amino acids and related molecules: 10, 7
- Pentose phosphate pathway: 9, 15
- Transport, Outer Membrane: 8, 1
- Pyruvate metabolism: 8, 9
- Glycine and Serine Metabolism: 8, 10
- 4 hydroxyphenylacetate catabolism: 6, 3
- Citric Acid Cycle: 6, 5
- Murein Recycling: 6, 6
- Alanine and Aspartate Metabolism: 6, 9
- Energy Metabolism: 6, 9
- Vitamins and Cofactor Biosynthesis: 6, 4
- Amino Acid Metabolism: 5, 5
- Methylglyoxal Metabolism: 5, 3
- Murein Biosynthesis: 5, 2
- Anaplerotic Reactions: 5, 5
- Nucleotide Metabolism: 4, 4
- Oxidative Phosphorylation: 4, 3
- Central Metabolism: 4, 9
- Lipopolysaccharide Biosynthesis / Recycling: 4, 0
- Riboflavin metabolism: 3, 3
- Lysine biosynthesis: 3, 1
- Carbohydrates and related molecules: 3, 1
- Butanoate metabolism: 3, 4
- Wood Ljungadhl Pathway: 3, 2
- Membrane bioenergetics: 3, 2
- Pyrimidine metabolism: 3, 3
- Glutamate metabolism: 3, 3
- Glycine, serine, alanine, and threonine metabolism: 3, 2
- Sulfur metabolism: 3, 0
- Nitrogen metabolism: 3, 1
- NAD Metabolism: 3, 4
- Tyrosine metabolism: 2, 1
- Glycerolipid metabolism: 2, 2
- Tryptophan metabolism: 2, 2
- Aromatic Compound degradation: 2, 0
- cyanophycin metabolism: 2, 2
- Folate biosynthesis: 2, 0
- Fatty Acid Metabolism: 2, 0
- Fructose and mannose metabolism: 2, 1
- Putative Transporters: 2, 1
- Nitrite metabolism: 2, 2
- Biomass and maintenance functions: 2, 2
- Nucleotides and nucleic acids: 2, 4
- Glycogen and sucrose metabolism: 2, 0
- Urea cycle and metabolism of amino groups: 1, 0
- Carbohydrate Metabolism: 1, 0
- Alternate Carbon, Butanediol Metabolism: 1, 4
- Nucleotides: 1, 1
- IMP Biosynthesis: 1, 2
- Stickland Reaction: 1, 1
- Phenylalanine, tyrosine and tryptophan biosynthesis: 1, 2
- Phosphate and sulfur: 1, 0
- Glyoxylate Metabolism: 1, 1
- Calvin cycle/Pentose phosphate pathway: 1, 0
- Citrate cycle (TCA cycle): 1, 1
- Channel-type facilitator: 1, 2
- 1 2 Propanediol Catabolism: 1, 1
- Nicotinate and nicotinamide metabolism: 1, 1
- Purine metabolism: 1, 1
- Nitrate Reduction Pathway: 1, 0
- TCA cycle: 1, 2
- Vitamin B6 metabolism: 1, 1
- Raffinose Metabolism: 1, 1
- Secondary transporters: 1, 1
- Alanine, aspartate and glutamate metabolism: 1, 1
- Glyoxylate and dicarboxylate metabolism: 1, 1
- Oxidoreduction of electron transfer metabolites: 1, 0
- SUCC transport: 1, 1
- Lipopolysaccharide biosynthesis: 1, 1
- Cofactor and Prosthetic Group Metabolism: 1, 2
- ATP-driven transport: 1, 5
- Thiamine metabolism: 1, 0
- Aminosugar metabolism: 1, 1

Biomass reaction Biomass reaction: 0.000215957 10-Formyltetrahydrofolate + 0.497466 L-Alanine + 0.000215957 S-Adenosyl-L-methionine + 0.286451 L-Arginine + 0.233442 L-Asparagine + 0.233442 L-Aspartate + 52.4155 ATP + 0.00504062 Calcium + 0.00504062 Chloride + 0.000557809 Coenzyme A + 9.68419e-05 Co2+ + 0.129292 CTP + 0.000686609 Cu2+ + 0.0886878 L-Cysteine + 0.0253397 DATP + 0.0261638 DCTP + 0.0261638 DGTP + 0.0253397 DTTP + 0.000215957 Flavin adenine dinucleotide oxidized + 0.00650293 Fe2+ + 0.00756142 Fe3+ + 0.254849 L-Glutamine + 0.254849 L-Glutamate + 0.59329 Glycine + 0.208303 GTP + 47.0666 H2O + 0.0917461 L-Histidine + 0.281354 L-Isoleucine + 0.189029 Potassium + 0.436303 L-Leucine + 0.332324 L-Lysine + 0.148832 L-Methionine + 0.00840103 Magnesium + 0.000215957 5,10-Methylenetetrahydrofolate + 0.000669178 Mn2+ + 9.68419e-05 Menaquinol 8 + 0.00177318 Nicotinamide adenine dinucleotide + 0.000432883 Nicotinamide adenine dinucleotide phosphate + 0.179414 L-Phenylalanine + 0.214074 L-Proline + 0.000215957 Pyridoxal 5'-phosphate + 0.000215957 Riboflavin + 0.208977 L-Serine + 0.004201 Sulfate + 0.000215957 5,6,7,8-Tetrahydrofolate + 0.000215957 Thiamine diphosphate + 0.245675 L-Threonine + 0.0550478 L-Tryptophan + 0.133541 L-Tyrosine + 0.0968419 Undecaprenyl-diphospho-N-acetylmuramoyl-(N-acetylglucosamine)-L-ala-D-glu-meso-2,6-diaminopimeloyl-D-ala-D-ala + 0.139553 UTP + 0.409798 L-Valine + 0.000330231 Zinc => 52.2462 ADP + 52.2462 H+ + 52.242 Phosphate + 0.749462 Diphosphate